Organism: Actinidia chinensis
Source: MapMan bin assignment (PLAZA 5.0)

Genes assigned to this bin (1):
- Actinidia09989

MapMan bin: Protein biosynthesis > ribosome biogenesis > rRNA biosynthesis > ITS1 rRNA removal > assembly factor (BRX1)
Identifier: 17.1.1.8.1
Parent bin: Protein biosynthesis > ribosome biogenesis > rRNA biosynthesis > ITS1 rRNA removal
